Tetrahydrofolate biosynthesis in Hanseniaspora valbyensis NRRL Y-1626

Class: Cofactor biosynthesis. Proteins placed by automatic annotation (unreviewed entries).

Other members. Genes: HANVADRAFT_47594 (A0A1B7TH50), HANVADRAFT_20997 (A0A1B7TIU3)
